Nucleotide metabolism > deoxynucleotides > biosynthesis > ribonucleoside-diphosphate reductase heterodimer
Solanum lycopersicum, MapMan bin assignment (PLAZA 5.0)

Identifier: 6.3.1.1
Parent bin: Nucleotide metabolism > deoxynucleotides > biosynthesis
Child terms with annotated genes: Nucleotide metabolism > deoxynucleotides > biosynthesis > ribonucleoside-diphosphate reductase heterodimer > large subunit (2); Nucleotide metabolism > deoxynucleotides > biosynthesis > ribonucleoside-diphosphate reductase heterodimer > small subunit (2)

Nucleotide metabolism > deoxynucleotides > biosynthesis > ribonucleoside-diphosphate reductase heterodimer > large subunit (2):
LOC101263997, LOC101249065

Nucleotide metabolism > deoxynucleotides > biosynthesis > ribonucleoside-diphosphate reductase heterodimer > small subunit (2):
LOC101261156, LOC101268630
